A KEGG organism pathway
Organism: Equus caballus (horse) (Eukaryotes > Animals > Mammals > Perissodactyla)
Genes are placed on KEGG's reference pathway by orthology. The organism may not use every step.

## Interactions and regulation (reference wiring, genes placed by orthology)
  Key: -> activation, -| inhibition, => induced expression, =| repressed expression, --- binding, -+- dissociation, ..> indirect effect, -/- lost interaction, ... state change.
  HRAS -> BRAF/RAF1/ARAF
  BRAF/RAF1/ARAF -> MAP2K1/MAP2K2 (phosphorylation)
  MAP2K1/MAP2K2 -> MAPK1/MAPK3 (phosphorylation)
  MAPK1/MAPK3 -> RPS6KA5 (phosphorylation)
  FGFR3 ..> HRAS group (HRAS, KRAS, NRAS, 100051785 [KRAS])
  HRAS group -> BRAF/RAF1/ARAF
  RASSF1 -/- HRAS group
  DAPK3/DAPK1/DAPK2 -/- MAPK1/MAPK3
  100146270 [CDKN2A] -/- MDM2
  MDM2 -| TP53
  CDKN1A -/- the complex of CDK4 + CCND1
  the complex of CDK4 + CCND1 phosphorylates RB1
  100146270 [CDKN2A] -/- the complex of CDK4 + CCND1
  E2F1/E2F2/E2F3 -+- RB1
  EGF -> ERBB2; EGFR

## Genes
  VEGFA (100033839): vascular endothelial growth factor A precursor [K05448]
  MMP1 (100033896): interstitial collagenase precursor [K01388; EC 3.4.24.7]
  MMP2 (100033948): 72 kDa type IV collagenase [K01398; EC 3.4.24.24]
  FGFR3 (100034114): fibroblast growth factor receptor 3 isoform X1 [K05094; EC 2.7.10.1]
  CXCL8 (100037400): interleukin-8 precursor [K10030]
  CDK4 (100051005): cyclin-dependent kinase 4 isoform X2 [K02089; EC 2.7.11.22]
  RAF1 (100051110): RAF proto-oncogene serine/threonine-protein kinase isoform X1 [K04366; EC 2.7.11.1]
  100051785: LOW QUALITY PROTEIN: GTPase KRas-like [K07827]
  UPK3A (100052016): uroplakin-3a [K19520]
  MDM2 (100052084): E3 ubiquitin-protein ligase Mdm2 isoform X1 [K06643; EC 2.3.2.27]
  E2F3 (100052248): transcription factor E2F3 isoform X1 [K06620]
  ERBB2 (100054739): receptor tyrosine-protein kinase erbB-2 isoform X1 [K05083; EC 2.7.10.1]
  HRAS (100055481): GTPase HRas isoform X1 [K02833]
  MMP9 (100056599): matrix metalloproteinase-9 precursor [K01403; EC 3.4.24.35]
  RB1 (100057080): retinoblastoma-associated protein isoform X1 [K06618]
  THBS1 (100057478): thrombospondin-1 precursor [K16857]
  MAPK1 (100057701): mitogen-activated protein kinase 1 isoform X2 [K04371; EC 2.7.11.24]
  E2F2 (100057866): transcription factor E2F2 isoform X2 [K09389]
  NRAS (100059469): GTPase NRas [K07828]
  ARAF (100061212): serine/threonine-protein kinase A-Raf isoform X2 [K08845; EC 2.7.11.1]
  DAPK3 (100061244): death-associated protein kinase 3 [K08803; EC 2.7.11.1]
  DAPK1 (100061567): death-associated protein kinase 1 isoform X3 [K08803; EC 2.7.11.1]
  RASSF1 (100061779): ras association domain-containing protein 1 isoform X1 [K09850]
  TP53 (100062044): cellular tumor antigen p53 [K04451]
  RPS6KA5 (100062953): ribosomal protein S6 kinase alpha-5 [K04445; EC 2.7.11.1]
  MAP2K2 (100063190): dual specificity mitogen-activated protein kinase kinase 2 [K04369; EC 2.7.12.2]
  CDKN1A (100064022): cyclin-dependent kinase inhibitor 1 [K06625]
  KRAS (100064473): GTPase KRas isoform X1 [K07827]
  BRAF (100065760): serine/threonine-protein kinase B-raf isoform X2 [K04365; EC 2.7.11.1]
  MAP2K1 (100065996): dual specificity mitogen-activated protein kinase kinase 1 isoform X2 [K04368; EC 2.7.12.2]
  MAPK3 (100066173): mitogen-activated protein kinase 3 [K04371; EC 2.7.11.24]
  CDH1 (100066844): cadherin-1 [K05689]
  DAPK2 (100066921): death-associated protein kinase 2 isoform X2 [K08803; EC 2.7.11.1]
  EGFR (100067755): epidermal growth factor receptor isoform X1 [K04361; EC 2.7.10.1]
  MYC (100068097): myc proto-oncogene protein [K04377]
  E2F1 (100069192): transcription factor E2F1 [K17454]
  SRC (100069870): proto-oncogene tyrosine-protein kinase Src isoform X1 [K05704; EC 2.7.10.2]
  100146270: cyclin-dependent kinase inhibitor 2A [K06621]
  TYMP (100146854): thymidine phosphorylase isoform X1 [K00758; EC 2.4.2.4]
  HBEGF (100629956): proheparin-binding EGF-like growth factor [K08523]
  CCND1 (102149114): G1/S-specific cyclin-D1 [K04503]
  EGF (106782874): pro-epidermal growth factor isoform X1 [K04357]

Name of this pathway: Bladder cancer - Equus caballus (horse)
KEGG pathway ecb05219
Class: Human Diseases > Cancer: specific types

The urothelium covers the luminal surface of almost the entire urinary tract, extending from the renal pelvis, through the ureter and bladder, to the proximal urethra. The majority of urothelial carcinoma are bladder carcinomas, and urothelial carcinomas of the renal pelvis and ureter account for only approximately 7% of the total. Urothelial tumours arise and evolve through divergent phenotypic pathways. Some tumours progress from urothelial hyperplasia to low-grade non-invasive superficial papillary tumours. More aggressive variants arise either from flat, high-grade carcinoma in situ (CIS) and progress to invasive tumours, or they arise de novo as invasive tumours. Low-grade papillary tumors frequently show a constitutive activation of the receptor tyrosine kinase-Ras pathway, exhibiting activating mutations in the HRAS and fibroblast growth factor receptor 3 (FGFR3) genes. In contrast, CIS and invasive tumors frequently show alterations in the TP53 and RB genes and pathways. Invasion and metastases are promoted by several factors that alter the tumour microenvironment, including the aberrant expression of E-cadherins (E-cad), matrix metalloproteinases (MMPs), angiogenic factors such as vascular endothelial growth factor (VEGF).

## Diseases
  Bladder cancer (H00022)

## Related pathways
  MAPK signaling pathway; ErbB signaling pathway; Cell cycle; p53 signaling pathway; VEGF signaling pathway; Adherens junction

## References
  Mitra AP et al. Molecular pathways in invasive bladder cancer: new insights into mechanisms, progression, and target identification. J Clin Oncol 24:5552-64 (2006) doi:10.1200/JCO.2006.08.2073
  Wolff EM et al. Mechanisms of Disease: genetic and epigenetic alterations that drive bladder cancer. Nat Clin Pract Urol 2:502-10 (2005) doi:10.1038/ncpuro0318
  Wu XR. Urothelial tumorigenesis: a tale of divergent pathways. Nat Rev Cancer 5:713-25 (2005) doi:10.1038/nrc1697
  Brown NS et al. Thymidine phosphorylase induces carcinoma cell oxidative stress and promotes secretion of angiogenic factors. Cancer Res 60:6298-302 (2000)
  Bellmunt J et al. Novel approaches with targeted therapies in bladder cancer. Therapy of bladder cancer by blockade of the epidermal growth factor receptor family. Crit Rev Oncol Hematol 46 Suppl:S85-104 (2003) doi:10.1016/S1040-8428(03)00067-2
  Sugano K and Kakizoe T. Genetic alterations in bladder cancer and their clinical applications in molecular tumor staging. Nat Clin Pract Urol 3:642-52 (2006) doi:10.1038/ncpuro0649
  Dunn KL et al. The Ras-MAPK signal transduction pathway, cancer and chromatin remodeling. Biochem Cell Biol 83:1-14 (2005) doi:10.1139/o04-121
  Williams SG and Stein JP. Molecular pathways in bladder cancer. Urol Res 32:373-85 (2004) doi:10.1007/s00240-003-0345-y
